Organism: Danio rerio

Receptors in cell-cell communication lists:
1. grid2 (Glutamate receptor ionotropic, delta-2): listed by ConnectomeDB2025; inferred from the human pair; PMID 22117778
2. nrxn1a (Neurexin-1a): listed by ConnectomeDB2025; inferred from the human pair; PMID 36205393
3. nrxn3a (Neurexin-3a): listed by ConnectomeDB2025; inferred from the human pair; PMID 36205393

Ligand: cbln2b